Methionine biosynthesis in Mergibacter septicus 27517-4-I1

Genome GCF_003265225.1 (Gammaproteobacteria); 5 of 10 orthologous groups present.

- ThrA, Homoserine dehydrogenase (COG0460; EC 1.1.1.3): CEP47_RS00530 (WP_261919903.1, 815 aa), CEP47_RS05360 (WP_261920598.1, 813 aa)
  (1) L-homoserine + NAD(+) = L-aspartate 4-semialdehyde + NADH + H(+). (2) L-homoserine + NADP(+) = L-aspartate 4-semialdehyde + NADPH + H(+)
- MetC, Cystathionine gamma-synthase (COG0626; EC 2.5.1.48): CEP47_RS07755 (WP_261920182.1, 397 aa), CEP47_RS08690 (WP_261920020.1, 374 aa)
  O-succinyl-L-homoserine + L-cysteine = L,L-cystathionine + succinate + H(+)
- MET2, Homoserine O-acetyltransferase (COG2021; EC 2.3.1.31): CEP47_RS03980 (WP_261920845.1, 363 aa)
  L-homoserine + acetyl-CoA = O-acetyl-L-homoserine + CoA
- MetE, Methionine synthase II (cobalamin-independent) (COG0620; EC 2.1.1.14): CEP47_RS05620 (WP_261920550.1, 755 aa)
  5-methyltetrahydropteroyltri-L-glutamate + L-homocysteine = tetrahydropteroyltri-L-glutamate + L-methionine
- MetK, S-adenosylmethionine synthetase (COG0192; EC 2.5.1.6): CEP47_RS08745 (WP_261920009.1, 382 aa)
  L-methionine + ATP + H2O = S-adenosyl-L-methionine + phosphate + diphosphate
Not found in this genome: MetA (COG1897), MET17 (COG2873), MetH1 (COG0646), MetH2 (COG1410), MetK2 (COG1812)
